Carbohydrate-active enzymes of one genome, by CAZy family (locus or protein name [GenBank protein]).
Glycoside Hydrolases (GH) in 69 proteins; GlycosylTransferases (GT) in 58 proteins; Polysaccharide Lyases (PL) in 1 proteins; Carbohydrate Esterases (CE) in 6 proteins; Auxiliary Activitys (AA) in 2 proteins; Carbohydrate-Binding Modules (CBM) in 29 proteins

GH1
  FGW37_11720 [QLE72177.1]
GH3
  FGW37_21960 [QLE76254.1]
GH4
  FGW37_10615 [QLE71995.1]
  FGW37_11225 [QLE72098.1]
GH5
  FGW37_22145 [QLE73924.1]
  FGW37_28115 [QLE74945.1]
GH6
  FGW37_11810 [QLE72190.1]
GH13
  FGW37_09415 [QLE71798.1]
  FGW37_09435 [QLE71802.1]
  FGW37_22965 [QLE74063.1]
  FGW37_25575 (TreY) [QLE74518.1]
  FGW37_22960 (TreS) [QLE74062.1]
GH15
  FGW37_07755 [QLE71503.1]
  FGW37_07425 [QLE75951.1]
  FGW37_09350 [QLE75985.1]
GH18
  FGW37_05145 [QLE71072.1]
  FGW37_32765 [QLE75726.1]
  FGW37_29445 [QLE76399.1]
GH18+CBM5
  FGW37_05695 [QLE75907.1]
GH20
  FGW37_12235 [QLE72267.1]
  FGW37_20240 [QLE73603.1]
  FGW37_11620 [QLE72163.1]
GH23
  FGW37_18720 [QLE73345.1]
GH25
  FGW37_01245 [QLE70414.1]
  FGW37_22270 [QLE73942.1]
GH31
  FGW37_04835 [QLE71019.1]
GH33
  FGW37_26700 [QLE74698.1]
GH38
  FGW37_28105 [QLE74943.1]
GH39
  FGW37_07100 [QLE71393.1]
GH47
  FGW37_03210 [QLE70746.1]
GH65
  FGW37_02720 [QLE70664.1]
GH65+CBM32
  FGW37_30270 [QLE75301.1]
GH77
  FGW37_11195 (MalQ) [QLE76022.1]
GH84+CBM32
  FGW37_11200 [QLE76023.1]
GH85
  FGW37_28110 [QLE74944.1]
GH89
  FGW37_13335 [QLE72456.1]
GH89+CBM108
  FGW37_09390 [QLE71793.1]
GH92
  FGW37_27905 [QLE74908.1]
GH101
  FGW37_08410 [QLE75966.1]
GH109
  FGW37_31765 [QLE75561.1]
GH113
  FGW37_08450 [QLE71628.1]
GH114
  FGW37_03390 [QLE75864.1]
GH135
  FGW37_03395 [QLE70780.1]
GH171
  FGW37_07010 [QLE71376.1]
GH176
  FGW37_24470 [QLE74327.1]
GH178
  FGW37_09845 [QLE71867.1]
GH184
  FGW37_21390 [QLE73794.1]
  FGW37_15715 [QLE72840.1]
GHnc
  FGW37_32045 [QLE75607.1]
  FGW37_21005 [QLE73727.1]
  FGW37_31850 [QLE75576.1]
  FGW37_00695 [QLE70320.1]
  FGW37_07625 [QLE71479.1]
  FGW37_05400 [QLE71112.1]
  FGW37_13010 [QLE72397.1]
  FGW37_21615 [QLE73833.1]
  FGW37_00975 [QLE70367.1]
GHnc+CBM50
  FGW37_12925 [QLE72381.1]
  FGW37_12920 [QLE72380.1]
GT1
  FGW37_16340 [QLE72953.1]
  FGW37_13070 (fragment) [QLE72408.1]
  FGW37_17205 [QLE73099.1]
  FGW37_32905 [QLE75747.1]
  FGW37_13075 [QLE72409.1]
GT2
  FGW37_10645 [QLE72001.1]
  FGW37_10980 [QLE72058.1]
  FGW37_28845 [QLE75077.1]
  FGW37_02455 [QLE75841.1]
  FGW37_11800 [QLE72188.1]
  FGW37_12420 [QLE76051.1]
  FGW37_12430 [QLE72298.1]
  FGW37_02555 [QLE70635.1]
  FGW37_08465 [QLE71630.1]
  FGW37_07080 [QLE71390.1]
  FGW37_12445 [QLE72299.1]
  FGW37_24995 [QLE74418.1]
  FGW37_10655 [QLE72003.1]
  FGW37_12680 [QLE72340.1]
  FGW37_20370 [QLE73626.1]
  FGW37_05110 [QLE71065.1]
  FGW37_01455 [QLE70449.1]
  FGW37_22420 [QLE73967.1]
GT4
  FGW37_12425 [QLE76052.1]
  FGW37_06130 [QLE71233.1]
  FGW37_07445 [QLE71450.1]
  FGW37_03420 [QLE70785.1]
  FGW37_20245 [QLE73604.1]
  FGW37_19080 (MshA) [QLE76194.1]
  FGW37_00125 [QLE70234.1]
  FGW37_07335 [QLE71433.1]
  FGW37_09855 [QLE71869.1]
  FGW37_14100 [QLE72580.1]
  FGW37_21600 [QLE73830.1]
  FGW37_05065 [QLE71057.1]
  FGW37_08980 [QLE71721.1]
GT8
  FGW37_03660 [QLE70821.1]
GT20
  FGW37_19370 [QLE73457.1]
GT28
  FGW37_08750 (MurG) [QLE71679.1]
  FGW37_02085 [QLE70554.1]
GT35
  FGW37_22970 [QLE74064.1]
GT39
  FGW37_13205 [QLE72431.1]
GT51
  FGW37_11920 [QLE72209.1]
  FGW37_16700 [QLE73013.1]
  FGW37_22725 [QLE76272.1]
  FGW37_25470 [QLE74500.1]
  FGW37_21045 [QLE73735.1]
  FGW37_17855 [QLE73202.1]
GT81
  FGW37_19375 [QLE73458.1]
GT87
  FGW37_09990 (fragment) [QLE75998.1]
  FGW37_33045 [QLE75769.1]
GT119
  FGW37_08755 (FtsW) [QLE71680.1]
  FGW37_10925 (RodA) [QLE72048.1]
  FGW37_16395 [QLE76135.1]
  FGW37_04975 [QLE75894.1]
GTnc
  FGW37_07085 [QLE75939.1]
  FGW37_12620 [QLE72328.1]
  FGW37_27050 [QLE74759.1]
PL8
  FGW37_23350 [QLE76283.1]
CE4
  FGW37_22335 [QLE76265.1]
  FGW37_28005 [QLE74924.1]
CE9
  FGW37_19330 (NagA) [QLE73451.1]
CE14
  FGW37_20770 (McA) [QLE73688.1]
  FGW37_21325 (MshB) [QLE73785.1]
CEnc
  FGW37_25215 [QLE74457.1]
AA10
  FGW37_02100 [QLE70556.1]
  FGW37_11780 [QLE72185.1]
CBM2+GH18
  FGW37_22615 [QLE74002.1]
  FGW37_02105 [QLE70557.1]
CBM13
  FGW37_03610 [QLE70814.1]
  FGW37_28765 [QLE75062.1]
  FGW37_19315 [QLE73448.1]
  FGW37_31070 [QLE75436.1]
  FGW37_22880 [QLE74049.1]
  FGW37_32155 [QLE75628.1]
  FGW37_15875 [QLE72869.1]
  FGW37_03915 [QLE75872.1]
  FGW37_21080 [QLE73741.1]
  FGW37_30235 [QLE75294.1]
  FGW37_30020 [QLE75267.1]
CBM13+GH18
  FGW37_31075 [QLE75437.1]
CBM16+GH18
  FGW37_20860 [QLE76232.1]
CBM35
  FGW37_19310 [QLE73447.1]
CBM48+GH13
  FGW37_09410 (PulA) [QLE71797.1]
  FGW37_25580 (GlgX) [QLE74519.1]
  FGW37_22990 (GlgX) [QLE74068.1]
  FGW37_22950 (GlgB) [QLE74061.1]
  FGW37_25555 (TreZ) [QLE74514.1]
CBM50
  FGW37_01890 [QLE70519.1]
CBMnc+GH92
  FGW37_25180 [QLE74450.1]

Name of this entry: Streptomyces rectiverticillatus B15-08.